A KEGG organism pathway
Organism: Celeribacter indicus (Prokaryotes > Bacteria > Alphaproteobacteria > Celeribacter)
The steps and any description are KEGG's general ones. This genome's genes are matched to them by orthology.

[Genes]
* P73_0764: endonuclease III [K10773; EC 3.2.2.-, 4.2.99.18]
* P73_0387: A/G-specific adenine glycosylase [K03575; EC 3.2.2.31]
* P73_4387: formamidopyrimidine/5-formyluracil/5-hydroxymethyluracil DNA glycosylase [K10563; EC 3.2.2.23, 4.2.99.18]
* P73_2521: HhH-GPD [K01247; EC 3.2.2.21]
* P73_1312: DNA-3-methyladenine glycosylase I [K01246; EC 3.2.2.20]
* P73_0831: phage SPO1 DNA polymerase-related protein [K21929; EC 3.2.2.27]
* P73_4279: phage SPO1 DNA polymerase-like protein [K21929; EC 3.2.2.27]
* P73_0411: exodeoxyribonuclease III [K01142; EC 3.1.11.2]
* P73_2694: exodeoxyribonuclease III [K01142; EC 3.1.11.2]
* P73_0767: DNA polymerase I [K02335; EC 2.7.7.7]
* P73_3323: single-stranded-DNA-specific exonuclease RecJ [K07462; EC 3.1.-.-]
* P73_2603: NAD-dependent DNA ligase [K01972; EC 6.5.1.2]

Name of this pathway: Base excision repair - Celeribacter indicus
KEGG pathway cid03410
Class: Genetic Information Processing > Replication and repair
